Pathway: Sulfur metabolism - Gibbsiella quercinecans
KEGG pathway gqu00920
Organism: Gibbsiella quercinecans (Prokaryotes > Bacteria > Enterobacteria > Gibbsiella)
Projected from a reference pathway through KEGG orthologs, so not all of it need apply to this organism.
Class: Metabolism > Energy metabolism

Assimilatory sulfate reduction, sulfate => H2S (module M00176, complete in this genome)
1. Sulfate <=> Adenylyl sulfate. ATP + Sulfate <=> Diphosphate + Adenylyl sulfate (R00529, EC 2.7.7.4). Catalysed by sulfate adenylyltransferase subunit 1: cysN (AWC35_08310); sulfate adenylyltransferase subunit 2: AWC35_08315.
2. Adenylyl sulfate => 3'-Phosphoadenylyl sulfate. ATP + Adenylyl sulfate <=> ADP + 3'-Phosphoadenylyl sulfate (R00509, EC 2.7.1.25). Catalysed by adenylylsulfate kinase: AWC35_08305.
3. 3'-Phosphoadenylyl sulfate => Sulfite. Thioredoxin + 3'-Phosphoadenylyl sulfate <=> Thioredoxin disulfide + Sulfite + Adenosine 3',5'-bisphosphate (R02021, EC 1.8.4.8). Catalysed by phosphoadenosine phosphosulfate reductase: AWC35_08330.
4. Sulfite <=> Hydrogen sulfide. Hydrogen sulfide + 3 NADP+ + 3 H2O <=> Sulfite + 3 NADPH + 3 H+ (R00858, EC 1.8.1.2). Catalysed by sulfite reductase (NADPH) flavoprotein alpha-component: AWC35_07050, cysJ (AWC35_08340), AWC35_15585; sulfite reductase (NADPH) hemoprotein beta-component: AWC35_08335.

Cysteine biosynthesis, serine => cysteine (module M00021, complete in this genome)
1. L-Serine => O-Acetyl-L-serine. L-Serine + Acetyl-CoA <=> O-Acetyl-L-serine + CoA (R00586, EC 2.3.1.30). Catalysed by serine O-acetyltransferase: AWC35_07100, cysE (AWC35_12055).
2. O-Acetyl-L-serine + Hydrogen sulfide => L-Cysteine. O-Acetyl-L-serine + Hydrogen sulfide <=> L-Cysteine + Acetate (R00897, EC 2.5.1.47). Catalysed by cysteine synthase: AWC35_06335, AWC35_18875.

Further reactions
* Thiosulfate => Tetrathionate. 2 Thiosulfate + 2 Ferricytochrome c <=> Tetrathionate + 2 Ferrocytochrome c (R00029, EC 1.8.2.2). Catalysed by thiosulfate dehydrogenase: AWC35_17570.
* 3'-Phosphoadenylyl sulfate => Adenylyl sulfate. 3'-Phosphoadenylyl sulfate + H2O <=> Adenylyl sulfate + Orthophosphate (R00508, EC 3.1.3.7). Catalysed by 3'(2'), 5'-bisphosphate nucleotidase: AWC35_09335.
* O-Succinyl-L-homoserine + Hydrogen sulfide => Succinate + L-Homocysteine. O-Succinyl-L-homoserine + Hydrogen sulfide <=> L-Homocysteine + Succinate (R01288, EC 2.5.1.48). Catalysed by cystathionine gamma-synthase: AWC35_12185.
* Thiosulfate => Sulfite. Thiosulfate + Cyanide ion <=> Sulfite + Thiocyanate (R01931, EC 2.8.1.1). Catalysed by thiosulfate/3-mercaptopyruvate sulfurtransferase: sseA (AWC35_04765); thiosulfate sulfurtransferase: glpE (AWC35_12495).
* L-Homoserine => O-Succinyl-L-homoserine. Succinyl-CoA + L-Homoserine <=> CoA + O-Succinyl-L-homoserine (R01777, EC 2.3.1.46). Catalysed by homoserine O-succinyltransferase/O-acetyltransferase: AWC35_13395.
* Taurine => Sulfite. Taurine + 2-Oxoglutarate + Oxygen <=> Sulfite + Aminoacetaldehyde + Succinate + CO2 (R05320, EC 1.14.11.17). Catalysed by taurine dioxygenase: tauD (AWC35_13025).
* Alkanesulfonate => Sulfite. Alkanesulfonate + Reduced FMN + Oxygen <=> Aldehyde + FMN + Sulfite + H2O (R07210, EC 1.14.14.5). Catalysed by FMN reductase: AWC35_20330; alkanesulfonate monooxygenase: AWC35_01435, AWC35_21280.
* Dimethyl sulfone => Methanesulfonic acid. Dimethyl sulfone + 2 Reduced FMN + 2 Oxygen <=> Methanesulfonic acid + Formaldehyde + 2 FMN + 2 H2O (R10203, EC 1.14.14.35). Catalysed by dimethylsulfone monooxygenase: AWC35_01430, AWC35_20775.
* Methanesulfonic acid => Sulfite. Methanesulfonic acid + Reduced FMN + Oxygen <=> FMN + Sulfite + H2O + Formaldehyde (R10206, EC 1.14.14.34, 1.14.14.5). Catalysed by FMN reductase: AWC35_20330; alkanesulfonate monooxygenase: AWC35_01435, AWC35_21280.

Other genes on the map
* AWC35_18830: sulfate/thiosulfate transporter subunit [K02045; EC 7.3.2.3]
* AWC35_18820: sulfate/thiosulfate transporter subunit [K02046]
* cysW (AWC35_18825): sulfate/thiosulfate transporter permease subunit [K02047]
* AWC35_18815: thiosulfate transporter subunit [K02048]
* tauB (AWC35_13015): taurine transporter ATP-binding subunit [K10831; EC 7.6.2.7]
* tauA (AWC35_13010): taurine ABC transporter substrate-binding protein [K15551]
* AWC35_20820: taurine ABC transporter substrate-binding protein [K15551]
* AWC35_13020: taurine transporter subunit [K15552]
* AWC35_20815: taurine ABC transporter permease [K15552]
* AWC35_03530: sulfonate ABC transporter substrate-binding protein [K15553]
* AWC35_04865: ABC transporter [K15553]
* AWC35_07085: sulfonate ABC transporter substrate-binding protein [K15553]
* AWC35_07215: alkanesulfonate-binding protein [K15553]
* AWC35_20865: ABC transporter substrate-binding protein [K15553]
* AWC35_21225: nitrate ABC transporter substrate-binding protein [K15553]
* AWC35_21265: ABC transporter substrate-binding protein [K15553]
* AWC35_21270: sulfonate ABC transporter substrate-binding protein [K15553]
* AWC35_21300: nitrate ABC transporter substrate-binding protein [K15553]
* AWC35_03545: ABC transporter permease [K15554]
* AWC35_07090: ABC transporter permease [K15554]
* AWC35_07230: ABC transporter permease [K15554]
* ssuC (AWC35_20325): alkanesulfonate transporter permease subunit [K15554]
* AWC35_21205: ABC transporter permease [K15554]
* AWC35_21260: sulfonate ABC transporter permease [K15554]
* AWC35_03540: sulfonate ABC transporter ATP-binding protein [K15555; EC 7.6.2.14]
* AWC35_07095: sulfonate ABC transporter ATP-binding protein [K15555; EC 7.6.2.14]
* AWC35_07225: ABC transporter ATP-binding protein [K15555; EC 7.6.2.14]
* ssuB (AWC35_20320): aliphatic sulfonate ABC transporter ATP-binding protein [K15555; EC 7.6.2.14]
* AWC35_21200: ABC transporter ATP-binding protein [K15555; EC 7.6.2.14]
* AWC35_21255: ABC transporter [K15555; EC 7.6.2.14]
* AWC35_12095: sulfate transporter subunit [K23163]

Modules complete in this genome
* Cysteine biosynthesis, serine => cysteine (M00021)
* Assimilatory sulfate reduction, sulfate => H2S (M00176)
